Nicotinate and nicotinamide metabolism - Bufo gargarizans (Asiatic toad)
KEGG pathway bgar00760
Organism: Bufo gargarizans (Asiatic toad) (Eukaryotes > Animals > Amphibians > Anura)
Derived from the reference map by orthology, which does not show that the pathway is active here.
Class: Metabolism > Metabolism of cofactors and vitamins

NAD biosynthesis, aspartate => quinolinate => NAD (module M00115, partly present):
Step 1: L-Aspartate => Iminoaspartate. Reaction R00481 or R07410 or R07407. No gene is listed for this step.
Step 2: Iminoaspartate => Quinolinate. Reaction R04292. No gene is listed for this step.
Step 3: Quinolinate => Nicotinate D-ribonucleotide. Nicotinate D-ribonucleotide + Diphosphate + CO2 <=> Quinolinate + 5-Phospho-alpha-D-ribose 1-diphosphate (R03348, EC 2.4.2.19). Catalysed by nicotinate-nucleotide pyrophosphorylase (carboxylating): QPRT (122945238).
Step 4: Nicotinate D-ribonucleotide <=> Deamino-NAD+. ATP + Nicotinate D-ribonucleotide <=> Diphosphate + Deamino-NAD+ (R03005, EC 2.7.7.1, 2.7.7.18). Catalysed by nicotinamide mononucleotide adenylyltransferase: NMNAT1 (122928808), NMNAT2 (122943859).
Step 5: Deamino-NAD+ => NAD+. ATP + Deamino-NAD+ + L-Glutamine + H2O <=> AMP + Diphosphate + NAD+ + L-Glutamate (R00257, EC 6.3.5.1). Catalysed by NAD+ synthase (glutamine-hydrolysing): NADSYN1 (122920501).

Further reactions:
Nicotinate D-ribonucleotide <=> Nicotinate. Nicotinate D-ribonucleotide + Diphosphate + ADP + Orthophosphate <=> Nicotinate + 5-Phospho-alpha-D-ribose 1-diphosphate + ATP + H2O + H+ (R01724, EC 6.3.4.21). Catalysed by nicotinate phosphoribosyltransferase: NAPRT (122938459).
Nicotinate D-ribonucleotide => Nicotinate D-ribonucleoside. Nicotinate D-ribonucleotide + H2O <=> Nicotinate D-ribonucleoside + Orthophosphate (R03346, EC 3.1.3.5). Catalysed by 5'-nucleotidase: NT5DC4 (122927372), NT5C1A (122932202), 122935737, NT5C2 (122940979), NT5M (122944455); 5'-nucleotidase: NT5E (122934137).
Nicotinate D-ribonucleoside <=> Nicotinate. Nicotinate D-ribonucleoside + Orthophosphate <=> Nicotinate + alpha-D-Ribose 1-phosphate + H+ (R02295, EC 2.4.2.1). Catalysed by purine-nucleoside phosphorylase: PNP (122924027), 122942346.
Nicotinate D-ribonucleoside => Nicotinate D-ribonucleotide. Nicotinate D-ribonucleotide + ADP <=> Nicotinate D-ribonucleoside + ATP (R03347, EC 2.7.1.173). Catalysed by nicotinamide/nicotinate riboside kinase: NMRK1 (122923204), 122927611, NMRK2 (122929225).
Deamino-NAD+ => Nicotinate D-ribonucleotide. Deamino-NAD+ + H2O <=> AMP + Nicotinate D-ribonucleotide (R03004, EC 3.6.1.22, 3.6.1.9). Catalysed by ectonucleotide pyrophosphatase/phosphodiesterase family member 1/3: ENPP3 (122934190), ENPP1 (122935687); NAD+ diphosphatase: NUDT12 (122935487), NUDT13 (122941303).
NAD+ => Nicotinamide. NAD+ + H2O <=> Nicotinamide + ADP-ribose (R00102, EC 3.2.2.6). Catalysed by ADP-ribosyl cyclase 1: 122931523; ADP-ribosyl cyclase 2: BST1 (122940253).
Nicotinamide => 1-Methylnicotinamide. S-Adenosyl-L-methionine + Nicotinamide + H+ <=> S-Adenosyl-L-homocysteine + 1-Methylnicotinamide (R01269, EC 2.1.1.1). Catalysed by nicotinamide N-methyltransferase: 122926210, 122926285, 122926680, 122926681, 122926702, 122926830, 122926831, 122926832, 122926835, 122926836, 122926933, 122926935, 122926936, 122926937, 122926938, 122928838, 122928839, 122928840, 122928841, 122928843, 122928943, 122928944, 122928945, 122928946, 122935107, 122935881, 122941012, 122941121.
1-Methylnicotinamide => N1-Methyl-4-pyridone-5-carboxamide. 1-Methylnicotinamide + Oxygen + H2O <=> N1-Methyl-4-pyridone-5-carboxamide + Hydrogen peroxide + H+ (R04085, EC 1.2.3.1). Catalysed by aldehyde oxidase: 122944374, 122945394, 122945807, 122945874.
1-Methylnicotinamide => N1-Methyl-2-pyridone-5-carboxamide. 1-Methylnicotinamide + Oxygen + H2O <=> N1-Methyl-2-pyridone-5-carboxamide + Hydrogen peroxide + H+ (R08408, EC 1.2.3.1). Catalysed by aldehyde oxidase: 122944374, 122945394, 122945807, 122945874.
NAD+ => Nicotinamide D-ribonucleotide. NAD+ + H2O <=> AMP + Nicotinamide D-ribonucleotide (R00103, EC 3.6.1.22, 3.6.1.9). Catalysed by ectonucleotide pyrophosphatase/phosphodiesterase family member 1/3: ENPP3, ENPP1; NAD+ diphosphatase: NUDT12, NUDT13.
Nicotinamide D-ribonucleotide <=> NAD+. ATP + Nicotinamide D-ribonucleotide <=> Diphosphate + NAD+ (R00137, EC 2.7.7.1, 2.7.7.18). Catalysed by nicotinamide mononucleotide adenylyltransferase: NMNAT1, NMNAT2.
NAD+ => NADP+. ATP + NAD+ <=> ADP + NADP+ (R00104, EC 2.7.1.23). Catalysed by NAD+ kinase: NADK (122928729), NADK2 (122937905).
NADP+ => Nicotinamide. NADP+ + Nicotinate <=> Nicotinamide + Nicotinic acid adenine dinucleotide phosphate (R00119, EC 2.4.99.20). Catalysed by ADP-ribosyl cyclase 1: 122931523; ADP-ribosyl cyclase 2: BST1.
NAD+ => Nicotinamide. NAD+ + Histone N6-acetyl-L-lysine + H2O <=> Nicotinamide + Histone-L-lysine + O-Acetyl-ADP-ribose + H+ (R10633, EC 2.3.1.286). Catalysed by NAD-dependent protein deacetylase sirtuin 1: SIRT1 (122942172); NAD-dependent protein deacetylase sirtuin 2: SIRT2 (122930296); NAD-dependent protein deacetylase sirtuin 3: SIRT3 (122920369), 122926538; NAD-dependent protein deacetylase/lipoamidase sirtuin 4: SIRT4 (122924393); NAD-dependent protein deacetylase sirtuin 5: SIRT5 (122938455); NAD-dependent protein deacetylase sirtuin 6: SIRT6 (122919399); NAD-dependent protein deacetylase sirtuin 7: SIRT7 (122940013).
NAD+ => Nicotinamide. NAD+ + Protein N6-acetyl-L-lysine + H2O <=> Nicotinamide + Protein lysine + O-Acetyl-ADP-ribose + H+ (R10634, EC 2.3.1.286). Catalysed by NAD-dependent protein deacetylase sirtuin 1: SIRT1; NAD-dependent protein deacetylase sirtuin 2: SIRT2; NAD-dependent protein deacetylase sirtuin 3: SIRT3, 122926538; NAD-dependent protein deacetylase/lipoamidase sirtuin 4: SIRT4; NAD-dependent protein deacetylase sirtuin 5: SIRT5; NAD-dependent protein deacetylase sirtuin 6: SIRT6; NAD-dependent protein deacetylase sirtuin 7: SIRT7.
NAD+ <=> NADP+. NADPH + NAD+ + H+ <=> NADP+ + NADH + H+ (R13176, EC 7.1.1.1). Catalysed by proton-translocating NAD(P)+ transhydrogenase: NNT (122924783).
Nicotinamide D-ribonucleotide <=> Nicotinamide. Nicotinamide D-ribonucleotide + Diphosphate <=> Nicotinamide + 5-Phospho-alpha-D-ribose 1-diphosphate (R01271, EC 2.4.2.12). Catalysed by nicotinamide phosphoribosyltransferase: NAMPT (122927877).
Nicotinamide D-ribonucleotide => Nicotinamide-beta-riboside. Nicotinamide D-ribonucleotide + H2O <=> Nicotinamide-beta-riboside + Orthophosphate (R02323, EC 3.1.3.5). Catalysed by 5'-nucleotidase: NT5DC4, NT5C1A, 122935737, NT5C2, NT5M; 5'-nucleotidase: NT5E.
Nicotinamide-beta-riboside <=> Nicotinamide. Nicotinamide-beta-riboside + Orthophosphate <=> Nicotinamide + alpha-D-Ribose 1-phosphate (R02294, EC 2.4.2.1). Catalysed by purine-nucleoside phosphorylase: PNP, 122942346.
Nicotinamide-beta-riboside => Nicotinamide D-ribonucleotide. ATP + Nicotinamide-beta-riboside <=> ADP + Nicotinamide D-ribonucleotide (R02324, EC 2.7.1.22). Catalysed by nicotinamide/nicotinate riboside kinase: NMRK1, 122927611, NMRK2.

Compounds on the reference map, across all species:
NAD+; NADP+; Pyruvate; Succinate; L-Aspartate; Glycerone phosphate; Fumarate; Nicotinamide; Propanoate; Succinate semialdehyde; Nicotinate; 4-Aminobutanoate; Nicotinamide D-ribonucleotide; Nicotine; Deamino-NAD+; 2,3-Dimethylmaleate; 6-Hydroxynicotinate; (S)-6-Hydroxynicotine; 2,5-Dihydroxypyridine; Nicotinate D-ribonucleotide; 6-Hydroxypseudooxynicotine; Maleic acid; Maleamate; Methylitaconate; 1-Methylnicotinamide; 2-Methyleneglutarate; (R)-6-Hydroxynicotine; 2,6-Dihydroxypyridine; Nicotinamide-beta-riboside; 2,3,6-Trihydroxypyridine; (2R,3S)-2,3-Dimethylmalate; Quinolinate; 6-Oxo-1,4,5,6-tetrahydronicotinate; Nicotinurate; Iminoaspartate; Nicotinate D-ribonucleoside; N1-Methyl-2-pyridone-5-carboxamide; N1-Methyl-4-pyridone-5-carboxamide; 1-Methylpyrrolinium; 2,6-Dihydroxynicotinate; 2,6-Dihydroxypseudooxynicotine; 4-Methylaminobutyrate; 2,6-Dihydroxy-N-methylmyosmine; Blue pigment; 2-Formylglutarate; (R)-Nicotine; (S)-2-(Hydroxymethyl)glutarate; N-Formylmaleamic acid; 4-Oxo-1-(3-pyridyl)-1-butanone; 3-Succinoylpyridine; 6-Hydroxy-3-succinoylpyridine; Pseudooxynicotine; 3,3'-Bipyridine-2,2',5,5',6,6'-hexol; 5-(N-Methyl-4,5-dihydro-1H-pyrrol-2-yl)pyridin-2-ol; N-Methylmyosmine

Related pathways:
Citrate cycle (TCA cycle); Alanine, aspartate and glutamate metabolism; Tryptophan metabolism; Pyruvate metabolism
